L-isoleucine biosynthesis in Barnesiella intestinihominis YIT 11860

Class: Amino-acid biosynthesis. Proteins placed by automatic annotation (unreviewed entries).

Sub-pathway: L-isoleucine from 2-oxobutanoate
Step 1 of 4: acetolactate synthase (EC 2.2.1.6). Genes: HMPREF9448_01001 (K0X9U4), HMPREF9448_01002 (K0XL52)
  2 pyruvate + H(+) = (2S)-2-acetolactate + CO2 [RHEA:25249]
Step 3 of 4: dihydroxy-acid dehydratase (EC 4.2.1.9). Genes: ilvD (HMPREF9448_01003, K0X1X0)
  (2R)-2,3-dihydroxy-3-methylbutanoate = 3-methyl-2-oxobutanoate + H2O [RHEA:24809]
  (2R,3R)-2,3-dihydroxy-3-methylpentanoate = (S)-3-methyl-2-oxopentanoate + H2O [RHEA:27694]
Step 4 of 4: branched-chain-amino-acid transaminase (EC 2.6.1.42). Genes: HMPREF9448_02389 (K0XEV1)
  L-valine + 2-oxoglutarate = 3-methyl-2-oxobutanoate + L-glutamate [RHEA:24813]
  L-leucine + 2-oxoglutarate = 4-methyl-2-oxopentanoate + L-glutamate [RHEA:18321]
  L-isoleucine + 2-oxoglutarate = (S)-3-methyl-2-oxopentanoate + L-glutamate [RHEA:24801]

Not placed at a step:
Other members. Genes: HMPREF9448_00999 (K0WZB7)
